A KEGG organism pathway
Organism: Sulfurimonas sediminis (Prokaryotes > Bacteria > Campylobacterota > Sulfurimonas)
Derived from the reference map by orthology, which does not show that the pathway is active here.

## Reactions
- L-Alanine <=> D-Alanine (R00401, EC 5.1.1.1). Catalysed by alanine racemase: FJR45_02080.
- D-Alanine => D-Alanyl-D-alanine. ATP + 2 D-Alanine <=> ADP + Orthophosphate + D-Alanyl-D-alanine (R01150, EC 6.3.2.4). Catalysed by D-alanine-D-alanine ligase: FJR45_04735, FJR45_09860.
- D-Glutamine => D-Glutamate. D-Glutamine + H2O <=> D-Glutamate + Ammonia (R01579, EC 3.5.1.2). Catalysed by phosphoribosylformylglycinamidine synthase subunit PurQ / glutaminase: purQ (FJR45_09290).
- D-Glutamate => UDP-N-acetylmuramoyl-L-alanyl-D-glutamate. ATP + UDP-N-acetylmuramoyl-L-alanine + D-Glutamate <=> ADP + Orthophosphate + UDP-N-acetylmuramoyl-L-alanyl-D-glutamate (R02783, EC 6.3.2.9). Catalysed by UDP-N-acetylmuramoylalanine--D-glutamate ligase: murD (FJR45_03355).
- N-Acetyl-D-glutamate <=> N-Acetyl-L-glutamate (R13097, EC 5.1.1.25). Catalysed by L-Ala-D/L-Glu epimerase / N-acetyl-D-glutamate racemase: FJR45_02525.
- LL-2,6-Diaminoheptanedioate <=> meso-2,6-Diaminoheptanedioate (R02735, EC 5.1.1.7). Catalysed by diaminopimelate epimerase: FJR45_12035.
- meso-2,6-Diaminoheptanedioate => L-Lysine. meso-2,6-Diaminoheptanedioate <=> L-Lysine + CO2 (R00451, EC 4.1.1.20). Catalysed by diaminopimelate decarboxylase: lysA (FJR45_09395).

Name of this pathway: D-Amino acid metabolism - Sulfurimonas sediminis
KEGG pathway ssei00470
Class: Metabolism > Metabolism of other amino acids
